Organism: Brachypodium distachyon
Source: MapMan bin assignment (PLAZA 5.0)

Genes assigned to this bin (1):
- LOC100844179 (urease accessory protein D)

MapMan bin: Amino acid metabolism > degradation > arginine > urease accessory protein activities > urease accessory protein (ureD)
Identifier: 4.2.1.3.1
Parent bin: Amino acid metabolism > degradation > arginine > urease accessory protein activities
